MapMan bin: Polyamine metabolism > polyamine degradation > FAD-dependent polyamine oxidase activities > polyamine oxidase (PAO5)
Species: Triticum dicoccoides
Database: MapMan bin assignment (PLAZA 5.0)
Identifier: 8.5.2.3
Parent bin: Polyamine metabolism > polyamine degradation > FAD-dependent polyamine oxidase activities

Genes assigned to this bin (2):
- LOC119276564 (polyamine oxidase 1-like)
- TRIDC3AG037570
